Selenocysteinyl-tRNA(Sec) biosynthesis in Embleya hyalina

Class: Aminoacyl-tRNA biosynthesis. Proteins placed by automatic annotation (unreviewed entries).

Sub-pathway: L-seryl-tRNA(Sec) from L-serine and tRNA(Sec)
Step 1 of 1: serine--tRNA ligase (EC 6.1.1.11). Genes: serS (EHYA_05985, A0A401YUM5)
  tRNA(Ser) + L-serine + ATP = L-seryl-tRNA(Ser) + AMP + diphosphate + H(+) [RHEA:12292]
  tRNA(Sec) + L-serine + ATP = L-seryl-tRNA(Sec) + AMP + diphosphate + H(+) [RHEA:42580]
